BIOMASS (hanpo-GEM): Reactions with no subsystem (part 7 of 10)
Organism: Ogataea polymorpha
1404 reactions and 300 genes.

893. 1-phosphatidyl-1D-myo-inositol (1-16:1, 2-18:1) transport, ER membrane-Golgi membrane
   1-phosphatidyl-1D-myo-inositol (1-16:1, 2-18:1) [endoplasmic reticulum membrane] ⇌ 1-phosphatidyl-1D-myo-inositol (1-16:1, 2-18:1) [Golgi membrane]
   Note: Modeling reaction required for intercellular transport, gene unknown

894. inositolphosphotransferase (PI (1-16:1, 2-18:1) MIPC-A (C24)), EC 2.-.-.-
   mannosylinositol phosphorylceramide A (C24) [Golgi] + 1-phosphatidyl-1D-myo-inositol (1-16:1, 2-18:1) [Golgi membrane] → inositol phosphomannosylinositol phosphoceramide A (C24) [Golgi] + diglyceride (1-16:1, 2-18:1) [Golgi membrane]
   Genes: Hanpo2_16414 or Hanpo2_16571 or Hanpo2_41957
   Note: Included by getModelFromHomology

895. inositolphosphotransferase (PI (1-16:1, 2-18:1) MIPC-A (C26)), EC 2.-.-.-
   mannosylinositol phosphorylceramide A (C26) [Golgi] + 1-phosphatidyl-1D-myo-inositol (1-16:1, 2-18:1) [Golgi membrane] → inositol phosphomannosylinositol phosphoceramide A (C26) [Golgi] + diglyceride (1-16:1, 2-18:1) [Golgi membrane]
   Genes: Hanpo2_16414 or Hanpo2_16571 or Hanpo2_41957
   Note: Included by getModelFromHomology

896. inositolphosphotransferase (PI (1-16:1, 2-18:1) MIPC-B' (C24)), EC 2.-.-.-
   mannosylinositol phosphorylceramide B' (C24) [Golgi] + 1-phosphatidyl-1D-myo-inositol (1-16:1, 2-18:1) [Golgi membrane] → inositol phosphomannosylinositol phosphoceramide B' (C24) [Golgi] + diglyceride (1-16:1, 2-18:1) [Golgi membrane]
   Genes: Hanpo2_16414 or Hanpo2_16571 or Hanpo2_41957
   Note: Included by getModelFromHomology

897. inositolphosphotransferase (PI (1-16:1, 2-18:1) MIPC-B' (C26)), EC 2.-.-.-
   mannosylinositol phosphorylceramide B' (C26) [Golgi] + 1-phosphatidyl-1D-myo-inositol (1-16:1, 2-18:1) [Golgi membrane] → inositol phosphomannosylinositol phosphoceramide B' (C26) [Golgi] + diglyceride (1-16:1, 2-18:1) [Golgi membrane]
   Genes: Hanpo2_16414 or Hanpo2_16571 or Hanpo2_41957
   Note: Included by getModelFromHomology

898. inositolphosphotransferase (PI (1-16:1, 2-18:1) MIPC-B (C24)), EC 2.-.-.-
   mannosylinositol phosphorylceramide B (C24) [Golgi] + 1-phosphatidyl-1D-myo-inositol (1-16:1, 2-18:1) [Golgi membrane] → inositol phosphomannosylinositol phosphoceramide B (C24) [Golgi] + diglyceride (1-16:1, 2-18:1) [Golgi membrane]
   Genes: Hanpo2_16414 or Hanpo2_16571 or Hanpo2_41957
   Note: Included by getModelFromHomology

899. inositolphosphotransferase (PI (1-16:1, 2-18:1) MIPC-B (C26)), EC 2.-.-.-
   mannosylinositol phosphorylceramide B (C26) [Golgi] + 1-phosphatidyl-1D-myo-inositol (1-16:1, 2-18:1) [Golgi membrane] → inositol phosphomannosylinositol phosphoceramide B (C26) [Golgi] + diglyceride (1-16:1, 2-18:1) [Golgi membrane]
   Genes: Hanpo2_16414 or Hanpo2_16571 or Hanpo2_41957
   Note: Included by getModelFromHomology

900. inositolphosphotransferase (PI (1-16:1, 2-18:1) MIPC-C (C24)), EC 2.-.-.-
   mannosylinositol phosphorylceramide C (C24) [Golgi] + 1-phosphatidyl-1D-myo-inositol (1-16:1, 2-18:1) [Golgi membrane] → inositol phosphomannosylinositol phosphoceramide C (C24) [Golgi] + diglyceride (1-16:1, 2-18:1) [Golgi membrane]
   Genes: Hanpo2_16414 or Hanpo2_16571 or Hanpo2_41957
   Note: Included by getModelFromHomology

901. inositolphosphotransferase (PI (1-16:1, 2-18:1) MIPC-C (C26)), EC 2.-.-.-
   mannosylinositol phosphorylceramide C (C26) [Golgi] + 1-phosphatidyl-1D-myo-inositol (1-16:1, 2-18:1) [Golgi membrane] → inositol phosphomannosylinositol phosphoceramide C (C26) [Golgi] + diglyceride (1-16:1, 2-18:1) [Golgi membrane]
   Genes: Hanpo2_16414 or Hanpo2_16571 or Hanpo2_41957
   Note: Included by getModelFromHomology

902. inositolphosphotransferase (PI (1-16:1, 2-18:1) MIPC-D (C24)), EC 2.-.-.-
   mannosylinositol phosphorylceramide D (C24) [Golgi] + 1-phosphatidyl-1D-myo-inositol (1-16:1, 2-18:1) [Golgi membrane] → inositol phosphomannosylinositol phosphoceramide D (C24) [Golgi] + diglyceride (1-16:1, 2-18:1) [Golgi membrane]
   Genes: Hanpo2_16414 or Hanpo2_16571 or Hanpo2_41957
   Note: Included by getModelFromHomology

903. inositolphosphotransferase (PI (1-16:1, 2-18:1) MIPC-D (C26)), EC 2.-.-.-
   mannosylinositol phosphorylceramide D (C26) [Golgi] + 1-phosphatidyl-1D-myo-inositol (1-16:1, 2-18:1) [Golgi membrane] → inositol phosphomannosylinositol phosphoceramide D (C26) [Golgi] + diglyceride (1-16:1, 2-18:1) [Golgi membrane]
   Genes: Hanpo2_16414 or Hanpo2_16571 or Hanpo2_41957
   Note: Included by getModelFromHomology

904. IPC synthase (PI (1-16:1, 2-18:1) ceramide-1 (C24)), EC 2.-.-.-
   ceramide-1 (C24) [Golgi] + 1-phosphatidyl-1D-myo-inositol (1-16:1, 2-18:1) [Golgi membrane] → inositol-P-ceramide A (C24) [Golgi] + diglyceride (1-16:1, 2-18:1) [Golgi membrane]
   Genes: (Hanpo2_16688 and Hanpo2_16414) or Hanpo2_16571 or Hanpo2_41957
   Note: Included by getModelFromHomology

905. IPC synthase (PI (1-16:1, 2-18:1) ceramide-1 (C26)), EC 2.-.-.-
   ceramide-1 (C26) [Golgi] + 1-phosphatidyl-1D-myo-inositol (1-16:1, 2-18:1) [Golgi membrane] → inositol-P-ceramide A (C26) [Golgi] + diglyceride (1-16:1, 2-18:1) [Golgi membrane]
   Genes: (Hanpo2_16688 and Hanpo2_16414) or Hanpo2_16571 or Hanpo2_41957
   Note: Included by getModelFromHomology

906. IPC synthase (PI (1-16:1, 2-18:1) ceramide-2 (C24)), EC 2.-.-.-
   ceramide-2 (C24) [Golgi] + 1-phosphatidyl-1D-myo-inositol (1-16:1, 2-18:1) [Golgi membrane] → inositol-P-ceramide B (C24) [Golgi] + diglyceride (1-16:1, 2-18:1) [Golgi membrane]
   Genes: (Hanpo2_16688 and Hanpo2_16414) or Hanpo2_16571 or Hanpo2_41957
   Note: Included by getModelFromHomology

907. IPC synthase (PI (1-16:1, 2-18:1) ceramide-2 (C26)), EC 2.-.-.-
   ceramide-2 (C26) [Golgi] + 1-phosphatidyl-1D-myo-inositol (1-16:1, 2-18:1) [Golgi membrane] → inositol-P-ceramide B (C26) [Golgi] + diglyceride (1-16:1, 2-18:1) [Golgi membrane]
   Genes: (Hanpo2_16688 and Hanpo2_16414) or Hanpo2_16571 or Hanpo2_41957
   Note: Included by getModelFromHomology

908. IPC synthase (PI (1-16:1, 2-18:1) ceramide-4 (C24)), EC 2.-.-.-
   ceramide-4 (C24) [Golgi] + 1-phosphatidyl-1D-myo-inositol (1-16:1, 2-18:1) [Golgi membrane] → inositol-P-ceramide D (C24) [Golgi] + diglyceride (1-16:1, 2-18:1) [Golgi membrane]
   Genes: (Hanpo2_16688 and Hanpo2_16414) or Hanpo2_16571 or Hanpo2_41957
   Note: Included by getModelFromHomology

909. IPC synthase (PI (1-16:1, 2-18:1) ceramide-4 (C26)), EC 2.-.-.-
   ceramide-4 (C26) [Golgi] + 1-phosphatidyl-1D-myo-inositol (1-16:1, 2-18:1) [Golgi membrane] → inositol-P-ceramide D (C26) [Golgi] + diglyceride (1-16:1, 2-18:1) [Golgi membrane]
   Genes: (Hanpo2_16688 and Hanpo2_16414) or Hanpo2_16571 or Hanpo2_41957
   Note: Included by getModelFromHomology

910. 1-phosphatidyl-1D-myo-inositol (1-16:1, 2-18:1) transport, ER membrane-vacuolar membrane
   1-phosphatidyl-1D-myo-inositol (1-16:1, 2-18:1) [endoplasmic reticulum membrane] ⇌ 1-phosphatidyl-1D-myo-inositol (1-16:1, 2-18:1) [vacuolar membrane]
   Note: Modeling reaction required for intercellular transport, gene unknown

911. 1-phosphatidyl-1D-myo-inositol (1-16:1, 2-18:1) transport, ER membrane-cell envelope
   1-phosphatidyl-1D-myo-inositol (1-16:1, 2-18:1) [endoplasmic reticulum membrane] ⇌ 1-phosphatidyl-1D-myo-inositol (1-16:1, 2-18:1) [cell envelope]
   Note: Modeling reaction required for intercellular transport, gene unknown

912. 1-phosphatidyl-1D-myo-inositol (1-16:1, 2-18:1) transport, ER membrane-nucleus
   1-phosphatidyl-1D-myo-inositol (1-16:1, 2-18:1) [endoplasmic reticulum membrane] ⇌ 1-phosphatidyl-1D-myo-inositol (1-16:1, 2-18:1) [nucleus]
   Note: Modeling reaction required for intercellular transport, gene unknown

913. 1-phosphatidyl-1D-myo-inositol (1-18:0, 2-18:1) transport, cytoplasm-ER membrane
   1-phosphatidyl-1D-myo-inositol (1-18:0, 2-18:1) [cytoplasm] ⇌ 1-phosphatidyl-1D-myo-inositol (1-18:0, 2-18:1) [endoplasmic reticulum membrane]
   Note: Modeling reaction required for intercellular transport, gene unknown

914. 1-phosphatidyl-1D-myo-inositol (1-18:0, 2-18:1) transport, ER membrane-Golgi membrane
   1-phosphatidyl-1D-myo-inositol (1-18:0, 2-18:1) [endoplasmic reticulum membrane] ⇌ 1-phosphatidyl-1D-myo-inositol (1-18:0, 2-18:1) [Golgi membrane]
   Note: Modeling reaction required for intercellular transport, gene unknown

915. inositolphosphotransferase (PI (1-18:0, 2-18:1) MIPC-A (C24)), EC 2.-.-.-
   mannosylinositol phosphorylceramide A (C24) [Golgi] + 1-phosphatidyl-1D-myo-inositol (1-18:0, 2-18:1) [Golgi membrane] → inositol phosphomannosylinositol phosphoceramide A (C24) [Golgi] + diglyceride (1-18:0, 2-18:1) [Golgi membrane]
   Genes: Hanpo2_16414 or Hanpo2_16571 or Hanpo2_41957
   Note: Included by getModelFromHomology

916. inositolphosphotransferase (PI (1-18:0, 2-18:1) MIPC-A (C26)), EC 2.-.-.-
   mannosylinositol phosphorylceramide A (C26) [Golgi] + 1-phosphatidyl-1D-myo-inositol (1-18:0, 2-18:1) [Golgi membrane] → inositol phosphomannosylinositol phosphoceramide A (C26) [Golgi] + diglyceride (1-18:0, 2-18:1) [Golgi membrane]
   Genes: Hanpo2_16414 or Hanpo2_16571 or Hanpo2_41957
   Note: Included by getModelFromHomology

917. inositolphosphotransferase (PI (1-18:0, 2-18:1) MIPC-B' (C24)), EC 2.-.-.-
   mannosylinositol phosphorylceramide B' (C24) [Golgi] + 1-phosphatidyl-1D-myo-inositol (1-18:0, 2-18:1) [Golgi membrane] → inositol phosphomannosylinositol phosphoceramide B' (C24) [Golgi] + diglyceride (1-18:0, 2-18:1) [Golgi membrane]
   Genes: Hanpo2_16414 or Hanpo2_16571 or Hanpo2_41957
   Note: Included by getModelFromHomology

918. inositolphosphotransferase (PI (1-18:0, 2-18:1) MIPC-B' (C26)), EC 2.-.-.-
   mannosylinositol phosphorylceramide B' (C26) [Golgi] + 1-phosphatidyl-1D-myo-inositol (1-18:0, 2-18:1) [Golgi membrane] → inositol phosphomannosylinositol phosphoceramide B' (C26) [Golgi] + diglyceride (1-18:0, 2-18:1) [Golgi membrane]
   Genes: Hanpo2_16414 or Hanpo2_16571 or Hanpo2_41957
   Note: Included by getModelFromHomology

919. inositolphosphotransferase (PI (1-18:0, 2-18:1) MIPC-B (C24)), EC 2.-.-.-
   mannosylinositol phosphorylceramide B (C24) [Golgi] + 1-phosphatidyl-1D-myo-inositol (1-18:0, 2-18:1) [Golgi membrane] → inositol phosphomannosylinositol phosphoceramide B (C24) [Golgi] + diglyceride (1-18:0, 2-18:1) [Golgi membrane]
   Genes: Hanpo2_16414 or Hanpo2_16571 or Hanpo2_41957
   Note: Included by getModelFromHomology

920. inositolphosphotransferase (PI (1-18:0, 2-18:1) MIPC-B (C26)), EC 2.-.-.-
   mannosylinositol phosphorylceramide B (C26) [Golgi] + 1-phosphatidyl-1D-myo-inositol (1-18:0, 2-18:1) [Golgi membrane] → inositol phosphomannosylinositol phosphoceramide B (C26) [Golgi] + diglyceride (1-18:0, 2-18:1) [Golgi membrane]
   Genes: Hanpo2_16414 or Hanpo2_16571 or Hanpo2_41957
   Note: Included by getModelFromHomology

921. inositolphosphotransferase (PI (1-18:0, 2-18:1) MIPC-C (C24)), EC 2.-.-.-
   mannosylinositol phosphorylceramide C (C24) [Golgi] + 1-phosphatidyl-1D-myo-inositol (1-18:0, 2-18:1) [Golgi membrane] → inositol phosphomannosylinositol phosphoceramide C (C24) [Golgi] + diglyceride (1-18:0, 2-18:1) [Golgi membrane]
   Genes: Hanpo2_16414 or Hanpo2_16571 or Hanpo2_41957
   Note: Included by getModelFromHomology

922. inositolphosphotransferase (PI (1-18:0, 2-18:1) MIPC-C (C26)), EC 2.-.-.-
   mannosylinositol phosphorylceramide C (C26) [Golgi] + 1-phosphatidyl-1D-myo-inositol (1-18:0, 2-18:1) [Golgi membrane] → inositol phosphomannosylinositol phosphoceramide C (C26) [Golgi] + diglyceride (1-18:0, 2-18:1) [Golgi membrane]
   Genes: Hanpo2_16414 or Hanpo2_16571 or Hanpo2_41957
   Note: Included by getModelFromHomology

923. inositolphosphotransferase (PI (1-18:0, 2-18:1) MIPC-D (C24)), EC 2.-.-.-
   mannosylinositol phosphorylceramide D (C24) [Golgi] + 1-phosphatidyl-1D-myo-inositol (1-18:0, 2-18:1) [Golgi membrane] → inositol phosphomannosylinositol phosphoceramide D (C24) [Golgi] + diglyceride (1-18:0, 2-18:1) [Golgi membrane]
   Genes: Hanpo2_16414 or Hanpo2_16571 or Hanpo2_41957
   Note: Included by getModelFromHomology

924. inositolphosphotransferase (PI (1-18:0, 2-18:1) MIPC-D (C26)), EC 2.-.-.-
   mannosylinositol phosphorylceramide D (C26) [Golgi] + 1-phosphatidyl-1D-myo-inositol (1-18:0, 2-18:1) [Golgi membrane] → inositol phosphomannosylinositol phosphoceramide D (C26) [Golgi] + diglyceride (1-18:0, 2-18:1) [Golgi membrane]
   Genes: Hanpo2_16414 or Hanpo2_16571 or Hanpo2_41957
   Note: Included by getModelFromHomology

925. IPC synthase (PI (1-18:0, 2-18:1) ceramide-1 (C24)), EC 2.-.-.-
   ceramide-1 (C24) [Golgi] + 1-phosphatidyl-1D-myo-inositol (1-18:0, 2-18:1) [Golgi membrane] → inositol-P-ceramide A (C24) [Golgi] + diglyceride (1-18:0, 2-18:1) [Golgi membrane]
   Genes: (Hanpo2_16688 and Hanpo2_16414) or Hanpo2_16571 or Hanpo2_41957
   Note: Included by getModelFromHomology

926. IPC synthase (PI (1-18:0, 2-18:1) ceramide-1 (C26)), EC 2.-.-.-
   ceramide-1 (C26) [Golgi] + 1-phosphatidyl-1D-myo-inositol (1-18:0, 2-18:1) [Golgi membrane] → inositol-P-ceramide A (C26) [Golgi] + diglyceride (1-18:0, 2-18:1) [Golgi membrane]
   Genes: (Hanpo2_16688 and Hanpo2_16414) or Hanpo2_16571 or Hanpo2_41957
   Note: Included by getModelFromHomology

927. IPC synthase (PI (1-18:0, 2-18:1) ceramide-2 (C24)), EC 2.-.-.-
   ceramide-2 (C24) [Golgi] + 1-phosphatidyl-1D-myo-inositol (1-18:0, 2-18:1) [Golgi membrane] → inositol-P-ceramide B (C24) [Golgi] + diglyceride (1-18:0, 2-18:1) [Golgi membrane]
   Genes: (Hanpo2_16688 and Hanpo2_16414) or Hanpo2_16571 or Hanpo2_41957
   Note: Included by getModelFromHomology

928. IPC synthase (PI (1-18:0, 2-18:1) ceramide-2 (C26)), EC 2.-.-.-
   ceramide-2 (C26) [Golgi] + 1-phosphatidyl-1D-myo-inositol (1-18:0, 2-18:1) [Golgi membrane] → inositol-P-ceramide B (C26) [Golgi] + diglyceride (1-18:0, 2-18:1) [Golgi membrane]
   Genes: (Hanpo2_16688 and Hanpo2_16414) or Hanpo2_16571 or Hanpo2_41957
   Note: Included by getModelFromHomology

929. IPC synthase (PI (1-18:0, 2-18:1) ceramide-4 (C24)), EC 2.-.-.-
   ceramide-4 (C24) [Golgi] + 1-phosphatidyl-1D-myo-inositol (1-18:0, 2-18:1) [Golgi membrane] → inositol-P-ceramide D (C24) [Golgi] + diglyceride (1-18:0, 2-18:1) [Golgi membrane]
   Genes: (Hanpo2_16688 and Hanpo2_16414) or Hanpo2_16571 or Hanpo2_41957
   Note: Included by getModelFromHomology

930. IPC synthase (PI (1-18:0, 2-18:1) ceramide-4 (C26)), EC 2.-.-.-
   ceramide-4 (C26) [Golgi] + 1-phosphatidyl-1D-myo-inositol (1-18:0, 2-18:1) [Golgi membrane] → inositol-P-ceramide D (C26) [Golgi] + diglyceride (1-18:0, 2-18:1) [Golgi membrane]
   Genes: (Hanpo2_16688 and Hanpo2_16414) or Hanpo2_16571 or Hanpo2_41957
   Note: Included by getModelFromHomology

931. 1-phosphatidyl-1D-myo-inositol (1-18:0, 2-18:1) transport, ER membrane-vacuolar membrane
   1-phosphatidyl-1D-myo-inositol (1-18:0, 2-18:1) [endoplasmic reticulum membrane] ⇌ 1-phosphatidyl-1D-myo-inositol (1-18:0, 2-18:1) [vacuolar membrane]
   Note: Modeling reaction required for intercellular transport, gene unknown

932. 1-phosphatidyl-1D-myo-inositol (1-18:0, 2-18:1) transport, ER membrane-cell envelope
   1-phosphatidyl-1D-myo-inositol (1-18:0, 2-18:1) [endoplasmic reticulum membrane] ⇌ 1-phosphatidyl-1D-myo-inositol (1-18:0, 2-18:1) [cell envelope]
   Note: Modeling reaction required for intercellular transport, gene unknown

933. 1-phosphatidyl-1D-myo-inositol (1-18:0, 2-18:1) transport, ER membrane-nucleus
   1-phosphatidyl-1D-myo-inositol (1-18:0, 2-18:1) [endoplasmic reticulum membrane] ⇌ 1-phosphatidyl-1D-myo-inositol (1-18:0, 2-18:1) [nucleus]
   Note: Modeling reaction required for intercellular transport, gene unknown

934. 1-phosphatidyl-1D-myo-inositol (1-18:1, 2-18:1) transport, cytoplasm-ER membrane
   1-phosphatidyl-1D-myo-inositol (1-18:1, 2-18:1) [cytoplasm] ⇌ 1-phosphatidyl-1D-myo-inositol (1-18:1, 2-18:1) [endoplasmic reticulum membrane]
   Note: Modeling reaction required for intercellular transport, gene unknown

935. 1-phosphatidyl-1D-myo-inositol (1-18:1, 2-18:1) transport, ER membrane-Golgi membrane
   1-phosphatidyl-1D-myo-inositol (1-18:1, 2-18:1) [endoplasmic reticulum membrane] ⇌ 1-phosphatidyl-1D-myo-inositol (1-18:1, 2-18:1) [Golgi membrane]
   Note: Modeling reaction required for intercellular transport, gene unknown

936. inositolphosphotransferase (PI (1-18:1, 2-18:1) MIPC-A (C24)), EC 2.-.-.-
   mannosylinositol phosphorylceramide A (C24) [Golgi] + 1-phosphatidyl-1D-myo-inositol (1-18:1, 2-18:1) [Golgi membrane] → inositol phosphomannosylinositol phosphoceramide A (C24) [Golgi] + diglyceride (1-18:1, 2-18:1) [Golgi membrane]
   Genes: Hanpo2_16414 or Hanpo2_16571 or Hanpo2_41957
   Note: Included by getModelFromHomology

937. inositolphosphotransferase (PI (1-18:1, 2-18:1) MIPC-A (C26)), EC 2.-.-.-
   mannosylinositol phosphorylceramide A (C26) [Golgi] + 1-phosphatidyl-1D-myo-inositol (1-18:1, 2-18:1) [Golgi membrane] → inositol phosphomannosylinositol phosphoceramide A (C26) [Golgi] + diglyceride (1-18:1, 2-18:1) [Golgi membrane]
   Genes: Hanpo2_16414 or Hanpo2_16571 or Hanpo2_41957
   Note: Included by getModelFromHomology

938. inositolphosphotransferase (PI (1-18:1, 2-18:1) MIPC-B' (C24)), EC 2.-.-.-
   mannosylinositol phosphorylceramide B' (C24) [Golgi] + 1-phosphatidyl-1D-myo-inositol (1-18:1, 2-18:1) [Golgi membrane] → inositol phosphomannosylinositol phosphoceramide B' (C24) [Golgi] + diglyceride (1-18:1, 2-18:1) [Golgi membrane]
   Genes: Hanpo2_16414 or Hanpo2_16571 or Hanpo2_41957
   Note: Included by getModelFromHomology

939. inositolphosphotransferase (PI (1-18:1, 2-18:1) MIPC-B' (C26)), EC 2.-.-.-
   mannosylinositol phosphorylceramide B' (C26) [Golgi] + 1-phosphatidyl-1D-myo-inositol (1-18:1, 2-18:1) [Golgi membrane] → inositol phosphomannosylinositol phosphoceramide B' (C26) [Golgi] + diglyceride (1-18:1, 2-18:1) [Golgi membrane]
   Genes: Hanpo2_16414 or Hanpo2_16571 or Hanpo2_41957
   Note: Included by getModelFromHomology

940. inositolphosphotransferase (PI (1-18:1, 2-18:1) MIPC-B (C24)), EC 2.-.-.-
   mannosylinositol phosphorylceramide B (C24) [Golgi] + 1-phosphatidyl-1D-myo-inositol (1-18:1, 2-18:1) [Golgi membrane] → inositol phosphomannosylinositol phosphoceramide B (C24) [Golgi] + diglyceride (1-18:1, 2-18:1) [Golgi membrane]
   Genes: Hanpo2_16414 or Hanpo2_16571 or Hanpo2_41957
   Note: Included by getModelFromHomology

941. inositolphosphotransferase (PI (1-18:1, 2-18:1) MIPC-B (C26)), EC 2.-.-.-
   mannosylinositol phosphorylceramide B (C26) [Golgi] + 1-phosphatidyl-1D-myo-inositol (1-18:1, 2-18:1) [Golgi membrane] → inositol phosphomannosylinositol phosphoceramide B (C26) [Golgi] + diglyceride (1-18:1, 2-18:1) [Golgi membrane]
   Genes: Hanpo2_16414 or Hanpo2_16571 or Hanpo2_41957
   Note: Included by getModelFromHomology

942. inositolphosphotransferase (PI (1-18:1, 2-18:1) MIPC-C (C24)), EC 2.-.-.-
   mannosylinositol phosphorylceramide C (C24) [Golgi] + 1-phosphatidyl-1D-myo-inositol (1-18:1, 2-18:1) [Golgi membrane] → inositol phosphomannosylinositol phosphoceramide C (C24) [Golgi] + diglyceride (1-18:1, 2-18:1) [Golgi membrane]
   Genes: Hanpo2_16414 or Hanpo2_16571 or Hanpo2_41957
   Note: Included by getModelFromHomology

943. inositolphosphotransferase (PI (1-18:1, 2-18:1) MIPC-C (C26)), EC 2.-.-.-
   mannosylinositol phosphorylceramide C (C26) [Golgi] + 1-phosphatidyl-1D-myo-inositol (1-18:1, 2-18:1) [Golgi membrane] → inositol phosphomannosylinositol phosphoceramide C (C26) [Golgi] + diglyceride (1-18:1, 2-18:1) [Golgi membrane]
   Genes: Hanpo2_16414 or Hanpo2_16571 or Hanpo2_41957
   Note: Included by getModelFromHomology

944. inositolphosphotransferase (PI (1-18:1, 2-18:1) MIPC-D (C24)), EC 2.-.-.-
   mannosylinositol phosphorylceramide D (C24) [Golgi] + 1-phosphatidyl-1D-myo-inositol (1-18:1, 2-18:1) [Golgi membrane] → inositol phosphomannosylinositol phosphoceramide D (C24) [Golgi] + diglyceride (1-18:1, 2-18:1) [Golgi membrane]
   Genes: Hanpo2_16414 or Hanpo2_16571 or Hanpo2_41957
   Note: Included by getModelFromHomology

945. inositolphosphotransferase (PI (1-18:1, 2-18:1) MIPC-D (C26)), EC 2.-.-.-
   mannosylinositol phosphorylceramide D (C26) [Golgi] + 1-phosphatidyl-1D-myo-inositol (1-18:1, 2-18:1) [Golgi membrane] → inositol phosphomannosylinositol phosphoceramide D (C26) [Golgi] + diglyceride (1-18:1, 2-18:1) [Golgi membrane]
   Genes: Hanpo2_16414 or Hanpo2_16571 or Hanpo2_41957
   Note: Included by getModelFromHomology

946. IPC synthase (PI (1-18:1, 2-18:1) ceramide-1 (C24)), EC 2.-.-.-
   ceramide-1 (C24) [Golgi] + 1-phosphatidyl-1D-myo-inositol (1-18:1, 2-18:1) [Golgi membrane] → inositol-P-ceramide A (C24) [Golgi] + diglyceride (1-18:1, 2-18:1) [Golgi membrane]
   Genes: (Hanpo2_16688 and Hanpo2_16414) or Hanpo2_16571 or Hanpo2_41957
   Note: Included by getModelFromHomology

947. IPC synthase (PI (1-18:1, 2-18:1) ceramide-1 (C26)), EC 2.-.-.-
   ceramide-1 (C26) [Golgi] + 1-phosphatidyl-1D-myo-inositol (1-18:1, 2-18:1) [Golgi membrane] → inositol-P-ceramide A (C26) [Golgi] + diglyceride (1-18:1, 2-18:1) [Golgi membrane]
   Genes: (Hanpo2_16688 and Hanpo2_16414) or Hanpo2_16571 or Hanpo2_41957
   Note: Included by getModelFromHomology

948. IPC synthase (PI (1-18:1, 2-18:1) ceramide-2 (C24)), EC 2.-.-.-
   ceramide-2 (C24) [Golgi] + 1-phosphatidyl-1D-myo-inositol (1-18:1, 2-18:1) [Golgi membrane] → inositol-P-ceramide B (C24) [Golgi] + diglyceride (1-18:1, 2-18:1) [Golgi membrane]
   Genes: (Hanpo2_16688 and Hanpo2_16414) or Hanpo2_16571 or Hanpo2_41957
   Note: Included by getModelFromHomology

949. IPC synthase (PI (1-18:1, 2-18:1) ceramide-2 (C26)), EC 2.-.-.-
   ceramide-2 (C26) [Golgi] + 1-phosphatidyl-1D-myo-inositol (1-18:1, 2-18:1) [Golgi membrane] → inositol-P-ceramide B (C26) [Golgi] + diglyceride (1-18:1, 2-18:1) [Golgi membrane]
   Genes: (Hanpo2_16688 and Hanpo2_16414) or Hanpo2_16571 or Hanpo2_41957
   Note: Included by getModelFromHomology

950. IPC synthase (PI (1-18:1, 2-18:1) ceramide-4 (C24)), EC 2.-.-.-
   ceramide-4 (C24) [Golgi] + 1-phosphatidyl-1D-myo-inositol (1-18:1, 2-18:1) [Golgi membrane] → inositol-P-ceramide D (C24) [Golgi] + diglyceride (1-18:1, 2-18:1) [Golgi membrane]
   Genes: (Hanpo2_16688 and Hanpo2_16414) or Hanpo2_16571 or Hanpo2_41957
   Note: Included by getModelFromHomology

951. IPC synthase (PI (1-18:1, 2-18:1) ceramide-4 (C26)), EC 2.-.-.-
   ceramide-4 (C26) [Golgi] + 1-phosphatidyl-1D-myo-inositol (1-18:1, 2-18:1) [Golgi membrane] → inositol-P-ceramide D (C26) [Golgi] + diglyceride (1-18:1, 2-18:1) [Golgi membrane]
   Genes: (Hanpo2_16688 and Hanpo2_16414) or Hanpo2_16571 or Hanpo2_41957
   Note: Included by getModelFromHomology

952. 1-phosphatidyl-1D-myo-inositol (1-18:1, 2-18:1) transport, ER membrane-vacuolar membrane
   1-phosphatidyl-1D-myo-inositol (1-18:1, 2-18:1) [endoplasmic reticulum membrane] ⇌ 1-phosphatidyl-1D-myo-inositol (1-18:1, 2-18:1) [vacuolar membrane]
   Note: Modeling reaction required for intercellular transport, gene unknown

953. 1-phosphatidyl-1D-myo-inositol (1-18:1, 2-18:1) transport, ER membrane-cell envelope
   1-phosphatidyl-1D-myo-inositol (1-18:1, 2-18:1) [endoplasmic reticulum membrane] ⇌ 1-phosphatidyl-1D-myo-inositol (1-18:1, 2-18:1) [cell envelope]
   Note: Modeling reaction required for intercellular transport, gene unknown

954. 1-phosphatidyl-1D-myo-inositol (1-18:1, 2-18:1) transport, ER membrane-nucleus
   1-phosphatidyl-1D-myo-inositol (1-18:1, 2-18:1) [endoplasmic reticulum membrane] ⇌ 1-phosphatidyl-1D-myo-inositol (1-18:1, 2-18:1) [nucleus]
   Note: Modeling reaction required for intercellular transport, gene unknown

955. lauroyl-CoA transport, cytoplasm-lipid particle
   lauroyl-CoA [cytoplasm] ⇌ lauroyl-CoA [lipid particle]
   Note: Modeling reaction required for intercellular transport, gene unknown

956. myristoyl-CoA transport, cytoplasm-lipid particle
   myristoyl-CoA [cytoplasm] ⇌ myristoyl-CoA [lipid particle]
   Note: Modeling reaction required for intercellular transport, gene unknown

957. palmitoyl-CoA transport, cytoplasm-lipid particle
   palmitoyl-CoA [cytoplasm] ⇌ palmitoyl-CoA [lipid particle]
   Note: Modeling reaction required for intercellular transport, gene unknown

958. palmitoleoyl-CoA transport, cytoplasm-lipid particle
   palmitoleoyl-CoA(4-) [cytoplasm] ⇌ palmitoleoyl-CoA(4-) [lipid particle]
   Note: Modeling reaction required for intercellular transport, gene unknown

959. stearoyl-CoA transport, cytoplasm-lipid particle
   stearoyl-CoA [cytoplasm] ⇌ stearoyl-CoA [lipid particle]
   Note: Modeling reaction required for intercellular transport, gene unknown

960. oleoyl-CoA transport, cytoplasm-lipid particle
   oleoyl-CoA [cytoplasm] ⇌ oleoyl-CoA [lipid particle]
   Note: Modeling reaction required for intercellular transport, gene unknown

961. glycerol 3-phosphate transport, cytoplasm-lipid particle
   glycerol 3-phosphate [cytoplasm] ⇌ glycerol 3-phosphate [lipid particle]
   Note: Modeling reaction required for intercellular transport, gene unknown

962. NADPH transport, cytoplasm-lipid particle
   NADPH [cytoplasm] ⇌ NADPH [lipid particle]
   Note: Modeling reaction required for intercellular transport, gene unknown

963. ATP transport, cytoplasm-lipid particle
   ATP [cytoplasm] ⇌ ATP [lipid particle]
   Note: Modeling reaction required for intercellular transport, gene unknown

964. AMP transport, cytoplasm-lipid particle
   AMP [cytoplasm] ⇌ AMP [lipid particle]
   Note: Modeling reaction required for intercellular transport, gene unknown

965. diphosphate transport, cytoplasm-lipid particle
   diphosphate [cytoplasm] ⇌ diphosphate [lipid particle]
   Note: Modeling reaction required for intercellular transport, gene unknown

966. H2O transport, cytoplasm-lipid particle
   H2O [cytoplasm] ⇌ H2O [lipid particle]
   Note: Modeling reaction required for intercellular transport, gene unknown

967. ATP transport, cytoplasm-cell envelope
   ATP [cytoplasm] ⇌ ATP [cell envelope]
   Note: Modeling reaction required for intercellular transport, gene unknown

968. ADP transport, cytoplasm-cell envelope
   ADP [cytoplasm] ⇌ ADP [cell envelope]
   Note: Modeling reaction required for intercellular transport, gene unknown

969. H+ transport, cytoplasm-cell envelope
   H+ [cytoplasm] ⇌ H+ [cell envelope]
   Note: Modeling reaction required for intercellular transport, gene unknown

970. H2O transport, cytoplasm-cell envelope
   H2O [cytoplasm] ⇌ H2O [cell envelope]
   Note: Modeling reaction required for intercellular transport, gene unknown

971. phosphate transport, cytoplasm-cell envelope
   phosphate [cytoplasm] ⇌ phosphate [cell envelope]
   Note: Modeling reaction required for intercellular transport, gene unknown

972. icosanoyl-CoA transport, cell envelope-cytoplasm
   icosanoyl-CoA [cell envelope] ⇌ icosanoyl-CoA [cytoplasm]
   Note: Modeling reaction required for intercellular transport, gene unknown

973. icosanoyl-CoA transport, cytoplasm-ER membrane
   icosanoyl-CoA [cytoplasm] ⇌ icosanoyl-CoA [endoplasmic reticulum membrane]
   Note: Modeling reaction required for intercellular transport, gene unknown

974. tetracosanoyl-CoA transport, cell envelope-cytoplasm
   tetracosanoyl-CoA [cell envelope] ⇌ tetracosanoyl-CoA [cytoplasm]
   Note: Modeling reaction required for intercellular transport, gene unknown

975. tetracosanoyl-CoA transport
   tetracosanoyl-CoA [cytoplasm] ⇌ tetracosanoyl-CoA [endoplasmic reticulum]
   Note: Modeling reaction required for intercellular transport, gene unknown

976. tetracosanoyl-CoA transport, cytoplasm-ER membrane
   tetracosanoyl-CoA [cytoplasm] ⇌ tetracosanoyl-CoA [endoplasmic reticulum membrane]
   Note: Modeling reaction required for intercellular transport, gene unknown

977. fatty-acid--CoA ligase (lignoceric acid), ER membrane
   coenzyme A + ATP + lignoceric acid ⇌ tetracosanoyl-CoA + AMP + diphosphate  (endoplasmic reticulum membrane)
   Genes: Hanpo2_16723
   Note: Included by getModelFromHomology

978. tetracosanoyl-CoA transport, lipid particle-cytoplasm
   tetracosanoyl-CoA [lipid particle] ⇌ tetracosanoyl-CoA [cytoplasm]
   Note: Modeling reaction required for intercellular transport, gene unknown

979. hexacosanoyl-CoA transport, cell envelope-cytoplasm
   hexacosanoyl-CoA [cell envelope] ⇌ hexacosanoyl-CoA [cytoplasm]
   Note: Modeling reaction required for intercellular transport, gene unknown

980. hexacosanoyl-CoA transport
   hexacosanoyl-CoA [cytoplasm] ⇌ hexacosanoyl-CoA [endoplasmic reticulum]
   Note: Modeling reaction required for intercellular transport, gene unknown

981. hexacosanoyl-CoA transport, cytoplasm-ER membrane
   hexacosanoyl-CoA [cytoplasm] ⇌ hexacosanoyl-CoA [endoplasmic reticulum membrane]
   Note: Modeling reaction required for intercellular transport, gene unknown

982. fatty-acid--CoA ligase (cerotic acid), ER membrane
   coenzyme A + ATP + cerotic acid ⇌ hexacosanoyl-CoA + AMP + diphosphate  (endoplasmic reticulum membrane)
   Genes: Hanpo2_16723
   Note: Included by getModelFromHomology

983. hexacosanoyl-CoA transport, lipid particle-cytoplasm
   hexacosanoyl-CoA [lipid particle] ⇌ hexacosanoyl-CoA [cytoplasm]
   Note: Modeling reaction required for intercellular transport, gene unknown

984. 1-phosphatidyl-1D-myo-inositol 4,5-bisphosphate (1-16:0, 2-16:1) transport, cell envelope-cytoplasm
   1-phosphatidyl-1D-myo-inositol 4,5-bisphosphate (1-16:0, 2-16:1) [cell envelope] ⇌ 1-phosphatidyl-1D-myo-inositol 4,5-bisphosphate (1-16:0, 2-16:1) [cytoplasm]
   Note: Modeling reaction required for intercellular transport, gene unknown

985. 1-phosphatidyl-1D-myo-inositol 4,5-bisphosphate (1-16:0, 2-16:1) transport, nucleus-cytoplasm
   1-phosphatidyl-1D-myo-inositol 4,5-bisphosphate (1-16:0, 2-16:1) [nucleus] ⇌ 1-phosphatidyl-1D-myo-inositol 4,5-bisphosphate (1-16:0, 2-16:1) [cytoplasm]
   Note: Modeling reaction required for intercellular transport, gene unknown

986. 1-phosphatidyl-1D-myo-inositol 4,5-bisphosphate (1-16:1, 2-16:1) transport, cell envelope-cytoplasm
   1-phosphatidyl-1D-myo-inositol 4,5-bisphosphate (1-16:1, 2-16:1) [cell envelope] ⇌ 1-phosphatidyl-1D-myo-inositol 4,5-bisphosphate (1-16:1, 2-16:1) [cytoplasm]
   Note: Modeling reaction required for intercellular transport, gene unknown

987. 1-phosphatidyl-1D-myo-inositol 4,5-bisphosphate (1-16:1, 2-16:1) transport, nucleus-cytoplasm
   1-phosphatidyl-1D-myo-inositol 4,5-bisphosphate (1-16:1, 2-16:1) [nucleus] ⇌ 1-phosphatidyl-1D-myo-inositol 4,5-bisphosphate (1-16:1, 2-16:1) [cytoplasm]
   Note: Modeling reaction required for intercellular transport, gene unknown

988. 1-phosphatidyl-1D-myo-inositol 4,5-bisphosphate (1-18:0, 2-16:1) transport, cell envelope-cytoplasm
   1-phosphatidyl-1D-myo-inositol 4,5-bisphosphate (1-18:0, 2-16:1) [cell envelope] ⇌ 1-phosphatidyl-1D-myo-inositol 4,5-bisphosphate (1-18:0, 2-16:1) [cytoplasm]
   Note: Modeling reaction required for intercellular transport, gene unknown

989. 1-phosphatidyl-1D-myo-inositol 4,5-bisphosphate (1-18:0, 2-16:1) transport, nucleus-cytoplasm
   1-phosphatidyl-1D-myo-inositol 4,5-bisphosphate (1-18:0, 2-16:1) [nucleus] ⇌ 1-phosphatidyl-1D-myo-inositol 4,5-bisphosphate (1-18:0, 2-16:1) [cytoplasm]
   Note: Modeling reaction required for intercellular transport, gene unknown

990. 1-phosphatidyl-1D-myo-inositol 4,5-bisphosphate (1-18:1, 2-16:1) transport, cell envelope-cytoplasm
   1-phosphatidyl-1D-myo-inositol 4,5-bisphosphate (1-18:1, 2-16:1) [cell envelope] ⇌ 1-phosphatidyl-1D-myo-inositol 4,5-bisphosphate (1-18:1, 2-16:1) [cytoplasm]
   Note: Modeling reaction required for intercellular transport, gene unknown

991. 1-phosphatidyl-1D-myo-inositol 4,5-bisphosphate (1-18:1, 2-16:1) transport, nucleus-cytoplasm
   1-phosphatidyl-1D-myo-inositol 4,5-bisphosphate (1-18:1, 2-16:1) [nucleus] ⇌ 1-phosphatidyl-1D-myo-inositol 4,5-bisphosphate (1-18:1, 2-16:1) [cytoplasm]
   Note: Modeling reaction required for intercellular transport, gene unknown

992. 1-phosphatidyl-1D-myo-inositol 4,5-bisphosphate (1-16:0, 2-18:1) transport, cell envelope-cytoplasm
   1-phosphatidyl-1D-myo-inositol 4,5-bisphosphate (1-16:0, 2-18:1) [cell envelope] ⇌ 1-phosphatidyl-1D-myo-inositol 4,5-bisphosphate (1-16:0, 2-18:1) [cytoplasm]
   Note: Modeling reaction required for intercellular transport, gene unknown

993. 1-phosphatidyl-1D-myo-inositol 4,5-bisphosphate (1-16:0, 2-18:1) transport, nucleus-cytoplasm
   1-phosphatidyl-1D-myo-inositol 4,5-bisphosphate (1-16:0, 2-18:1) [nucleus] ⇌ 1-phosphatidyl-1D-myo-inositol 4,5-bisphosphate (1-16:0, 2-18:1) [cytoplasm]
   Note: Modeling reaction required for intercellular transport, gene unknown

994. 1-phosphatidyl-1D-myo-inositol 4,5-bisphosphate (1-16:1, 2-18:1) transport, cell envelope-cytoplasm
   1-phosphatidyl-1D-myo-inositol 4,5-bisphosphate (1-16:1, 2-18:1) [cell envelope] ⇌ 1-phosphatidyl-1D-myo-inositol 4,5-bisphosphate (1-16:1, 2-18:1) [cytoplasm]
   Note: Modeling reaction required for intercellular transport, gene unknown

995. 1-phosphatidyl-1D-myo-inositol 4,5-bisphosphate (1-16:1, 2-18:1) transport, nucleus-cytoplasm
   1-phosphatidyl-1D-myo-inositol 4,5-bisphosphate (1-16:1, 2-18:1) [nucleus] ⇌ 1-phosphatidyl-1D-myo-inositol 4,5-bisphosphate (1-16:1, 2-18:1) [cytoplasm]
   Note: Modeling reaction required for intercellular transport, gene unknown

996. 1-phosphatidyl-1D-myo-inositol 4,5-bisphosphate (1-18:0, 2-18:1) transport, cell envelope-cytoplasm
   1-phosphatidyl-1D-myo-inositol 4,5-bisphosphate (1-18:0, 2-18:1) [cell envelope] ⇌ 1-phosphatidyl-1D-myo-inositol 4,5-bisphosphate (1-18:0, 2-18:1) [cytoplasm]
   Note: Modeling reaction required for intercellular transport, gene unknown

997. 1-phosphatidyl-1D-myo-inositol 4,5-bisphosphate (1-18:0, 2-18:1) transport, nucleus-cytoplasm
   1-phosphatidyl-1D-myo-inositol 4,5-bisphosphate (1-18:0, 2-18:1) [nucleus] ⇌ 1-phosphatidyl-1D-myo-inositol 4,5-bisphosphate (1-18:0, 2-18:1) [cytoplasm]
   Note: Modeling reaction required for intercellular transport, gene unknown

998. 1-phosphatidyl-1D-myo-inositol 4,5-bisphosphate (1-18:1, 2-18:1) transport, cell envelope-cytoplasm
   1-phosphatidyl-1D-myo-inositol 4,5-bisphosphate (1-18:1, 2-18:1) [cell envelope] ⇌ 1-phosphatidyl-1D-myo-inositol 4,5-bisphosphate (1-18:1, 2-18:1) [cytoplasm]
   Note: Modeling reaction required for intercellular transport, gene unknown

999. 1-phosphatidyl-1D-myo-inositol 4,5-bisphosphate (1-18:1, 2-18:1) transport, nucleus-cytoplasm
   1-phosphatidyl-1D-myo-inositol 4,5-bisphosphate (1-18:1, 2-18:1) [nucleus] ⇌ 1-phosphatidyl-1D-myo-inositol 4,5-bisphosphate (1-18:1, 2-18:1) [cytoplasm]
   Note: Modeling reaction required for intercellular transport, gene unknown

1000. 1-phosphatidyl-1D-myo-inositol 4-phosphate (1-16:0, 2-16:1) transport, cell envelope-cytoplasm
   1-phosphatidyl-1D-myo-inositol 4-phosphate (1-16:0, 2-16:1) [cell envelope] ⇌ 1-phosphatidyl-1D-myo-inositol 4-phosphate (1-16:0, 2-16:1) [cytoplasm]
   Note: Modeling reaction required for intercellular transport, gene unknown

1001. 1-phosphatidyl-1D-myo-inositol 4-phosphate (1-16:1, 2-16:1) transport, cell envelope-cytoplasm
   1-phosphatidyl-1D-myo-inositol 4-phosphate (1-16:1, 2-16:1) [cell envelope] ⇌ 1-phosphatidyl-1D-myo-inositol 4-phosphate (1-16:1, 2-16:1) [cytoplasm]
   Note: Modeling reaction required for intercellular transport, gene unknown

1002. 1-phosphatidyl-1D-myo-inositol 4-phosphate (1-18:0, 2-16:1) transport, cell envelope-cytoplasm
   1-phosphatidyl-1D-myo-inositol 4-phosphate (1-18:0, 2-16:1) [cell envelope] ⇌ 1-phosphatidyl-1D-myo-inositol 4-phosphate (1-18:0, 2-16:1) [cytoplasm]
   Note: Modeling reaction required for intercellular transport, gene unknown

1003. 1-phosphatidyl-1D-myo-inositol 4-phosphate (1-18:1, 2-16:1) transport, cell envelope-cytoplasm
   1-phosphatidyl-1D-myo-inositol 4-phosphate (1-18:1, 2-16:1) [cell envelope] ⇌ 1-phosphatidyl-1D-myo-inositol 4-phosphate (1-18:1, 2-16:1) [cytoplasm]
   Note: Modeling reaction required for intercellular transport, gene unknown